Pathway: Integrated stress response (ISR) signaling pathway - Tepidiforma flava
KEGG pathway tfla04156
Organism: Tepidiforma flava (Prokaryotes > Bacteria > Chloroflexota > Tepidiforma)
Genes are placed on KEGG's reference pathway by orthology. The organism may not use every step.
Class: Cellular Processes > Cell growth and death

Genes:
  groL (O0235_04615): chaperonin GroEL [K04077; EC 5.6.1.7]
  groL (O0235_05325): chaperonin GroEL [K04077; EC 5.6.1.7]
